MapMan bin: Cell cycle organisation > mitosis and meiosis > meiotic recombination > meiotic crossover > class II interference-insensitive crossover pathway > MUS81-dependent pathway
Species: Calamus simplicifolius
Database: MapMan bin assignment (PLAZA 5.0)
Identifier: 13.3.5.5.2.1
Parent bin: Cell cycle organisation > mitosis and meiosis > meiotic recombination > meiotic crossover > class II interference-insensitive crossover pathway
Child terms with annotated genes: Cell cycle organisation > mitosis and meiosis > meiotic recombination > meiotic crossover > class II interference-insensitive crossover pathway > MUS81-dependent pathway > MUS81-EME1 Holliday junction cleavage heterodimer (3)

Cell cycle organisation > mitosis and meiosis > meiotic recombination > meiotic crossover > class II interference-insensitive crossover pathway > MUS81-dependent pathway > MUS81-EME1 Holliday junction cleavage heterodimer (3):
CALSI_Maker00012256, CALSI_Maker00013737, CALSI_Maker00046713
